Organism: Homo sapiens

Predicted complexes listed under this subunit:
- PVR, [this subunit], TMEM183BP [hu.MAP3]
- ADGRE5, [this subunit], DRAM2, TMPPE, ADGRE2, ALG6 [hu.MAP3]
- ADGRE5, [this subunit], DRAM2, TMPPE, MFSD8, ADGRE2, ALG6 [hu.MAP3]

Subunit: RAB35